Drug metabolism - other enzymes in unclassified Lachnoclostridium (metagenomic species pangenome msp_0693)
Subsystem of Gut microbiome atlas model msp_0693, a genome-scale metabolic model of unclassified Lachnoclostridium (metagenomic species pangenome msp_0693). It holds 10 reactions.
The model file names no subsystems; reactions are grouped by the subsystem or pathway that their identifiers have in BiGG, VMH, KEGG or MetaCyc, so a group may be only a fragment of its pathway.

- NH3 + Doxifluridine -> H2O + H+ + 5'-Deoxy-5-fluorocytidine in the cytosol. 5'-deoxy-5-fluorocytidine aminohydrolase (EC 3.5.4.5), no gene assigned.
- H2O + 5-Fluorodihydrouracil -> H+ + 2-Fluoro-3-ureidopropionic acid in the cytosol. 5,6-dihydro-5-fluorouracil amidohydrolase (EC 3.5.2.2), no gene assigned.
- Ribose 1-phosphate + 5-FU <-> Phosphate + H+ + 5-Fluorouridine in the cytosol. 5-fluorouridine:phosphate alpha-D-ribosyltransferase (EC 2.4.2.3), no gene assigned.
- ATP + 5-Fluorouridine <-> ADP + 5-Fluorouridine monophosphate in the cytosol. ATP:5-fluorouridine 5'-phosphotransferase (EC 2.7.1.48), no gene assigned.
- PRPP + 5-FU -> PPi + 5-Fluorouridine monophosphate in the cytosol. 5-fluorouridine monophosphate:diphosphate (EC 2.4.2.10), no gene assigned.
- PRPP + Mercaptopurine <-> PPi + 6-Thioinosine 5'-monophosphate in the cytosol. 6-thioinosine 5'-monophosphate:diphosphate (EC 2.4.2.8), no gene assigned.
- H2O + NAD + 6-Thioinosine 5'-monophosphate <-> NADH + H+ + 6-Thioxanthine 5'-monophosphate in the cytosol. 6-thioinosine 5'-monophosphate:NAD+ oxidoreductase (EC 1.1.1.205), no gene assigned.
- PRPP + 6-Methylmercaptopurine -> PPi + 6-Methylthioinosine-5'-monophosphate in the cytosol. 6-methylthiopurine 5'-monophosphate ribonucleotide:diphosphate (EC 2.4.2.8), no gene assigned.
- PRPP + Thioguanine <-> PPi + 6-Thioguanosine monophosphate in the cytosol. 6-thioguanosine monophosphate:diphosphate (EC 2.4.2.8), no gene assigned.
- PPi + AMP + L-Glutamate + H+ + 6-Thioguanosine monophosphate -> H2O + ATP + L-Glutamine + 6-Thioxanthine 5'-monophosphate in the cytosol. 6-thioxanthine 5'-monophosphate:L-glutamine amido-ligase (EC 6.3.5.2), no gene assigned.